D-ribose degradation in Arachis hypogaea

Class: Carbohydrate metabolism. Proteins placed by automatic annotation (unreviewed entries).

Sub-pathway: D-ribose 5-phosphate from beta-D-ribopyranose
Step 2 of 2: ribokinase (EC 2.7.1.15). Genes: Ahy_B08g091990 (A0A444Y2Z5), Ahy_B01g053914 (A0A445ASW1), Ahy_A07g037059 (A0A445CHQ6)
  D-ribose + ATP = D-ribose 5-phosphate + ADP + H(+) [RHEA:13697]
